Transport reactions in Rhinopithecus roxellana (part 12 of 19)
Subsystem of 61622 (GEMsforTrophicLevels), a genome-scale metabolic model of Rhinopithecus roxellana. It holds 4039 reactions and 608 genes.

2388. HMR 8086 (HMR_8086)
   cAMP [cytosol] <=> cAMP [Golgi apparatus]

2389. HMR_8153
   gal-glcnac-gal-globoside [cytosol] <=> gal-glcnac-gal-globoside [Golgi apparatus]

2390. HMR_8157
   sialyl(1,3)-sialyl(2,6)-galactosylgloboside [cytosol] <=> sialyl(1,3)-sialyl(2,6)-galactosylgloboside [Golgi apparatus]

2391. HMR_8160
   sialyl(2,3)-sialyl(2,6)-galactosylgloboside [cytosol] <=> sialyl(2,3)-sialyl(2,6)-galactosylgloboside [Golgi apparatus]

2392. HMR_8163
   disialylgalactosylgloboside [cytosol] <=> disialylgalactosylgloboside [Golgi apparatus]

2393. HMR_8195
   beta-GalNAc-globoside [cytosol] <=> beta-GalNAc-globoside [Golgi apparatus]

2394. HMR_8199
   alpha-GalNAc-globoside [cytosol] <=> alpha-GalNAc-globoside [Golgi apparatus]

2395. HMR_8205
   D-galactosyl-N-acylsphingosine [cytosol] <=> D-galactosyl-N-acylsphingosine [Golgi apparatus]

2396. HMR_8207
   sulfatide galactocerebroside [cytosol] <=> sulfatide galactocerebroside [Golgi apparatus]

2397. HMR_8213
   digalactosylceramidesulfate [cytosol] <=> digalactosylceramidesulfate [Golgi apparatus]

2398. HMR_8215
   digalactosylceramide [cytosol] <=> digalactosylceramide [Golgi apparatus]

2399. HMR_8222
   fucosyl-galactosylgloboside [cytosol] <=> fucosyl-galactosylgloboside [Golgi apparatus]

2400. HMR_8230
   9-O-acetylated-GD3 [cytosol] <=> 9-O-acetylated-GD3 [Golgi apparatus]

2401. HMR_8232
   9-O-acetylated-GT3 [cytosol] <=> 9-O-acetylated-GT3 [Golgi apparatus]

2402. HMR_8241
   SM pool [cytosol] <=> SM pool [Golgi apparatus]

2403. Vesicle Transport of Sphingomyelin from Golgi to Extracellular (SPHMYLNte)
   SM pool [Golgi apparatus] => SM pool [extracellular]

2404. Endocytosis of Sphingomyelin (SPHMYLNtl2)
   ATP [lysosome] + H2O [lysosome] + SM pool [extracellular] => ADP [lysosome] + H+ [lysosome] + Pi [lysosome] + SM pool [lysosome]

2405. HMR_8252
   galgalgalthcrm heparan sulfate [cytosol] <=> galgalgalthcrm heparan sulfate [Golgi apparatus]

2406. HMR_8265
   fucacgalfucgalacglcgalgluside heparan sulfate [cytosol] <=> fucacgalfucgalacglcgalgluside heparan sulfate [Golgi apparatus]

2407. HMR_8269
   fucgalfucgalacglcgalgluside heparan sulfate [cytosol] <=> fucgalfucgalacglcgalgluside heparan sulfate [Golgi apparatus]

2408. HMR_8272
   glycolipid [cytosol] <=> glycolipid [Golgi apparatus]

2409. HMR_8282
   galfuc12gal14acglcgalgluside heparan sulfate [cytosol] <=> galfuc12gal14acglcgalgluside heparan sulfate [Golgi apparatus]

2410. HMR_8289
   type III A glycolipid [cytosol] <=> type III A glycolipid [Golgi apparatus]

2411. HMR_8296
   type IIIAb [cytosol] <=> type IIIAb [Golgi apparatus]

2412. HMR_8299
   galfucgalacglcgal14acglcgalgluside heparan sulfate [cytosol] <=> galfucgalacglcgal14acglcgalgluside heparan sulfate [Golgi apparatus]

2413. Blood Group Intracellular Transport (GALFUCGALACGLCGAL14ACGLCGALGLUSIDEtg), EC 3.2.1.23
   galfucgalacglcgal14acglcgalgluside heparan sulfate [Golgi apparatus] <=> G00083 [cytosol]

2414. HMR_9646
   G00083 [cytosol] <=> G00083 [extracellular]

2415. HMR_8303
   galgalfucfucgalacglcgalacglcgal14acglcgalgluside heparan sulfate [cytosol] <=> galgalfucfucgalacglcgalacglcgal14acglcgalgluside heparan sulfate [Golgi apparatus]

2416. HMR_8310
   fucfucfucgalacglc13galacglcgal14acglcgalgluside heparan sulfate [cytosol] <=> fucfucfucgalacglc13galacglcgal14acglcgalgluside heparan sulfate [Golgi apparatus]

2417. HMR_8312
   fucfuc132galacglcgal14acglcgalgluside heparan sulfate [cytosol] <=> fucfuc132galacglcgal14acglcgalgluside heparan sulfate [Golgi apparatus]

2418. HMR_8314
   fucfucfucgalacglcgal14acglcgalgluside heparan sulfate [cytosol] <=> fucfucfucgalacglcgal14acglcgalgluside heparan sulfate [Golgi apparatus]

2419. HMR_8320
   IV3Neu5Ac,III4Fuc-Lc4Cer [cytosol] <=> IV3Neu5Ac,III4Fuc-Lc4Cer [Golgi apparatus]

2420. HMR_8323
   lacto-N-fucopentaosyl-III-ceramide [cytosol] <=> lacto-N-fucopentaosyl-III-ceramide [Golgi apparatus]

2421. HMR_8328
   3,8-LD1 [cytosol] <=> 3,8-LD1 [Golgi apparatus]

2422. HMR_8335
   III3Fuc-nLc6Cer [cytosol] <=> III3Fuc-nLc6Cer [Golgi apparatus]

2423. HMR_8338
   VI3NeuAc-nLc6Cer [cytosol] <=> VI3NeuAc-nLc6Cer [Golgi apparatus]

2424. HMR_8673
   CO2 [cytosol] <=> CO2 [Golgi apparatus]

2425. HMR_8793
   PAP [Golgi apparatus] => PAP [cytosol]

2426. HMR_8834
   Pi [Golgi apparatus] => Pi [cytosol]

2427. HMR_8856
   UDP-galactose [cytosol] => UDP-galactose [Golgi apparatus]

2428. HMR_8874
   IV3NeuAc,III3Fuc-nLc4Cer [cytosol] <=> IV3NeuAc,III3Fuc-nLc4Cer [Golgi apparatus]

2429. HMR_8880
   GD1beta [cytosol] <=> GD1beta [Golgi apparatus]

2430. HMR_8882
   GD1c [cytosol] <=> GD1c [Golgi apparatus]

2431. HMR_8895
   GP1calpha [cytosol] <=> GP1calpha [Golgi apparatus]

2432. HMR_8897
   GP1c [cytosol] <=> GP1c [Golgi apparatus]

2433. HMR_8900
   GQ1balpha [cytosol] <=> GQ1balpha [Golgi apparatus]

2434. HMR_8902
   GQ1b [cytosol] <=> GQ1b [Golgi apparatus]

2435. HMR_8904
   GT1a [cytosol] <=> GT1a [Golgi apparatus]

2436. HMR_8920
   mannose [Golgi apparatus] => mannose [cytosol]

2437. HMR_9664
   1,2-diacylglycerol-LD-TAG pool [Golgi apparatus] => 1,2-diacylglycerol-LD-TAG pool [cytosol]

2438. HMR 9665 (HMR_9665)
   AMP [Golgi apparatus] <=> AMP [cytosol]

2439. HMR_9666
   phosphatidate-LD-PC pool [Golgi apparatus] => phosphatidate-LD-PC pool [cytosol]

2440. phosphatidate-LD-PC pool transport(Cytosol to Mitochondria) (HMR_10052)
   phosphatidate-LD-PC pool [cytosol] <=> phosphatidate-LD-PC pool [mitochondria]

2441. HMR 9667 (HMR_9667)
   n5m2masn [Golgi apparatus] <=> n5m2masn [cytosol]

2442. HMR 9648 (HMR_9648)
   n5m2masn [cytosol] <=> n5m2masn [extracellular]

2443. HMR_9668
   glcnac-alpha-1,4-core 2 [Golgi apparatus] <=> glcnac-alpha-1,4-core 2 [cytosol]

2444. HMR_9655
   glcnac-alpha-1,4-core 2 [cytosol] <=> glcnac-alpha-1,4-core 2 [extracellular]

2445. HMR 9669 (HMR_9669)
   core 5 [Golgi apparatus] <=> core 5 [cytosol]

2446. HMR 9660 (HMR_9660)
   core 5 [cytosol] <=> core 5 [extracellular]

2447. HMR 9670 (HMR_9670)
   core 7 [Golgi apparatus] <=> core 7 [cytosol]

2448. HMR 9661 (HMR_9661)
   core 7 [cytosol] <=> core 7 [extracellular]

2449. HMR 9671 (HMR_9671)
   core 8 [Golgi apparatus] <=> core 8 [cytosol]

2450. HMR 9662 (HMR_9662)
   core 8 [cytosol] <=> core 8 [extracellular]

2451. HMR 7182 (HMR_7182)
   G00032 [Golgi apparatus] => G00032 [extracellular]

2452. HMR 7330 (HMR_7330)
   G00022 [Golgi apparatus] => G00022 [extracellular]

2453. HMR_4313
   D-glucitol [cytosol] <=> D-glucitol [Golgi apparatus]
   Genes: COPA or COPG1 or COPE or COPB1 or COPB2 or COPG2 or ARCN1

2454. HMR_7307
   (alpha-D-mannosyl)8-beta-D-mannosyl-diacetylchitobiosyl-L-asparagine (protein) [endoplasmic reticulum] => (alpha-D-mannosyl)8-beta-D-mannosyl-diacetylchitobiosyl-L-asparagine (protein) [Golgi apparatus]

2455. HMR_1809
   5beta-cholestan-3alpha,7alpha,12alpha-triol [cytosol] <=> 5beta-cholestan-3alpha,7alpha,12alpha-triol [endoplasmic reticulum]

2456. HMR_0730
   ceramide pool [cytosol] <=> ceramide pool [endoplasmic reticulum]
   Genes: CERT1 or PRKD1 or VAPB or PPM1L or ENSRROG00000045271
   Evidence: PMID 10856719

2457. HMR_0768
   glucosylceramide pool [cytosol] => glucosylceramide pool [endoplasmic reticulum]
   Genes: CERT1
   Evidence: PMID 10856719

2458. HMR 0966 (HMR_0966)
   5(S)-HETE [cytosol] => 5(S)-HETE [endoplasmic reticulum]

2459. HMR_1143
   5-oxo-6-trans-LTB4 [cytosol] <=> 5-oxo-6-trans-LTB4 [endoplasmic reticulum]

2460. HMR_1189
   5-oxo-(6E)-12-epi-LTB4 [cytosol] <=> 5-oxo-(6E)-12-epi-LTB4 [endoplasmic reticulum]

2461. HMR_1240
   10,11-dihydro-20-trihydroxy-LTB4 [endoplasmic reticulum] => 10,11-dihydro-20-trihydroxy-LTB4 [cytosol]

2462. HMR_1252
   20-CoA-20-oxo-LTB4 [cytosol] <=> 20-CoA-20-oxo-LTB4 [endoplasmic reticulum]

2463. HMR_1269
   10,11-dihydro-LTB4-CoA [cytosol] => 10,11-dihydro-LTB4-CoA [endoplasmic reticulum]

2464. Transport of Thromboxane B2 (HMR_1316)
   thromboxane B2 [cytosol] <=> thromboxane B2 [endoplasmic reticulum]

2465. Prostaglandin-Endoperoxide Synthase (HMR_1392), EC 1.14.99.1
   2 H+ [cytosol] + prostaglandin G1 [cytosol] <=> H2O [endoplasmic reticulum] + prostaglandin H1 [cytosol]
   Genes: PTGS1 or PTGS2

2466. HMR_1937
   pregnenolone [cytosol] <=> pregnenolone [endoplasmic reticulum]

2467. HMR_1998
   cortisol [cytosol] <=> cortisol [endoplasmic reticulum]

2468. HMR_2039
   estrone [cytosol] <=> estrone [endoplasmic reticulum]

2469. HMR_2066
   estrone-2,3-quinone [cytosol] <=> estrone-2,3-quinone [endoplasmic reticulum]

2470. HMR_2081
   estrone-3,4-quinone [cytosol] <=> estrone-3,4-quinone [endoplasmic reticulum]

2471. HMR_2092
   17beta-estradiol-3,4-quinone [cytosol] <=> 17beta-estradiol-3,4-quinone [endoplasmic reticulum]

2472. HMR_2103
   17beta-estradiol-2,3-quinone [cytosol] <=> 17beta-estradiol-2,3-quinone [endoplasmic reticulum]

2473. HMR_2554
   leukotriene B5 [cytosol] <=> leukotriene B5 [endoplasmic reticulum]

2474. HMR 3953 (HMR_3953)
   6-phospho-D-gluconate [cytosol] <=> 6-phospho-D-gluconate [endoplasmic reticulum]

2475. HMR_4846
   AMP [cytosol] + ATP [endoplasmic reticulum] <=> AMP [endoplasmic reticulum] + ATP [cytosol]
   Evidence: PMID 14598172, 18406340, 9759482

2476. HMR_4856
   glucose-6-phosphate [cytosol] <=> glucose-6-phosphate [endoplasmic reticulum]
   Genes: SLC37A4 or ENSRROG00000036564 or GPI
   Evidence: PMID 11879177, 12062448

2477. HMR_4876
   ribose-5-phosphate [cytosol] <=> ribose-5-phosphate [endoplasmic reticulum]

2478. HMR_4877
   ribulose-5-phosphate [cytosol] <=> ribulose-5-phosphate [endoplasmic reticulum]
   Evidence: PMID 16756494

2479. HMR_4883
   H2O [cytosol] <=> H2O [endoplasmic reticulum]
   Evidence: PMID 3888072, 4684694

2480. HMR_4894
   O2 [cytosol] <=> O2 [endoplasmic reticulum]

2481. HMR_4906
   ADP [endoplasmic reticulum] + ATP [cytosol] => ADP [cytosol] + ATP [endoplasmic reticulum]
   Genes: ENSRROG00000010557 or LOC104680789 or ENSRROG00000023266 or AK9 or NME6 or NME5 or ENSRROG00000034640 or NME7 or ENSRROG00000035949 or NME4
   Evidence: PMID 1459, 18406340, 8132483, 14598172

2482. HMR_4913
   CoA [cytosol] <=> CoA [endoplasmic reticulum]
   Evidence: PMID 14598172

2483. HMR_4917
   CO2 [cytosol] <=> CO2 [endoplasmic reticulum]
   Evidence: PMID 3888072, 911815

2484. HMR_4941
   CMP [cytosol] <=> CMP [endoplasmic reticulum]
   Evidence: PMID 7325681

2485. HMR_5012
   N-acetyl-D-mannosamine [endoplasmic reticulum] => N-acetyl-D-mannosamine [extracellular]

2486. HMR_5205
   apoA1 [cytosol] => apoA1 [endoplasmic reticulum]
   Evidence: PMID 12006608

2487. HMR_5245
   VLDL [endoplasmic reticulum] => VLDL [extracellular]

2488. HMR_0006, EC 3.1.1.34, 3.1.1.23
   VLDL => 10385 TAG-VLDL pool + VLDL remnant  (extracellular)
   Genes: GPIHBP1 or SDC1 or ABHD6 or HSPG2 or LPL or MGLL or ABHD12

2489. HMR_0007, EC 3.1.1.34
   H2O + TAG-VLDL pool => 1,2-diacylglycerol-VLDL pool + fatty acid-VLDL pool  (extracellular)
   Genes: LPL

2490. Lipoprotein Lipase (HMR_0008), EC 3.1.1.34
   1,2-diacylglycerol-VLDL pool + H2O => 1-acylglycerol-VLDL pool + fatty acid-VLDL pool  (extracellular)
   Genes: LPL

2491. HMR_0009
   1-acylglycerol-VLDL pool [extracellular] => 1-acylglycerol-VLDL pool [cytosol]

2492. Triacylglycerol Transport (TAGt), EC 3.1.6.2
   TAG-VLDL pool [extracellular] <=> TAG-VLDL pool [cytosol]

2493. Export of Triglyceride (TAGHSTDe)
   TAG-VLDL pool [cytosol] => TAG-VLDL pool [extracellular]

2494. TAG-VLDL pool transport (Cytosol to Endoplasmic reticulum) (HMR_10041)
   TAG-VLDL pool [cytosol] <=> TAG-VLDL pool [endoplasmic reticulum]

2495. HMR_5241
   VLDL remnant [extracellular] => VLDL remnant [lysosome]
   Genes: LDLR

2496. HMR_5342
   H+ [cytosol] + Pi [cytosol] <=> H+ [endoplasmic reticulum] + Pi [endoplasmic reticulum]
   Genes: SLC17A3 or SLC17A7
   Evidence: PMID 8691743

2497. HMR_5347
   PPi [cytosol] <=> PPi [endoplasmic reticulum]
   Evidence: PMID 3031070, 6253473

2498. HMR_5354
   CDP-choline [cytosol] <=> CDP-choline [endoplasmic reticulum]

2499. HMR_6386
   glucose-6-phosphate [cytosol] + Pi [endoplasmic reticulum] => glucose-6-phosphate [endoplasmic reticulum] + Pi [cytosol]
   Genes: SLC37A4
   Evidence: PMID 12811562

2500. HMR_6387
   Na+ [cytosol] + Pi [cytosol] <=> Na+ [endoplasmic reticulum] + Pi [endoplasmic reticulum]
   Evidence: PMID 17466261

2501. HMR_6388
   Pi [endoplasmic reticulum] + PPi [cytosol] <=> Pi [cytosol] + PPi [endoplasmic reticulum]
   Evidence: PMID 8691743

2502. HMR_6425
   alpha-tocotrienol [cytosol] <=> alpha-tocotrienol [endoplasmic reticulum]

2503. HMR_6430
   13-carboxy-alpha-tocotrienol [endoplasmic reticulum] => 13-carboxy-alpha-tocotrienol [cytosol]

2504. HMR_6431
   13-carboxy-alpha-tocotrienol [cytosol] => 13-carboxy-alpha-tocotrienol [mitochondria]

2505. HMR_6445
   13-carboxy-gamma-tocotrienol [endoplasmic reticulum] => 13-carboxy-gamma-tocotrienol [cytosol]

2506. HMR_6446
   13-carboxy-gamma-tocotrienol [cytosol] => 13-carboxy-gamma-tocotrienol [mitochondria]

2507. HMR_6463
   gamma-tocopherol [cytosol] <=> gamma-tocopherol [endoplasmic reticulum]

2508. HMR_6468
   13-carboxy-gamma-tocopherol [cytosol] <=> 13-carboxy-gamma-tocopherol [endoplasmic reticulum]

2509. HMR_6475
   alpha-tocopherol [cytosol] <=> alpha-tocopherol [endoplasmic reticulum]

2510. HMR_6480
   13-carboxy-alpha-tocopherol [endoplasmic reticulum] => 13-carboxy-alpha-tocopherol [cytosol]

2511. HMR_6481
   13-carboxy-alpha-tocopherol [cytosol] => 13-carboxy-alpha-tocopherol [mitochondria]

2512. HMR 7257 (HMR_7257)
   dolichyl-phosphate [endoplasmic reticulum] => dolichyl-phosphate [cytosol]

2513. HMR_7262
   dolichol [cytosol] <=> dolichol [endoplasmic reticulum]

2514. HMR_7272
   dolichyl-phosphate-D-mannose [cytosol] => dolichyl-phosphate-D-mannose [endoplasmic reticulum]

2515. HMR_7273
   G00006 [cytosol] => G00006 [endoplasmic reticulum]

2516. HMR_7766
   SAM [cytosol] <=> SAM [endoplasmic reticulum]

2517. HMR_7768
   SAH [cytosol] <=> SAH [endoplasmic reticulum]

2518. HMR_7772
   NAD+ [endoplasmic reticulum] => NAD+ [cytosol]

2519. HMR_7776
   NADH [cytosol] => NADH [endoplasmic reticulum]

2520. HMR_7778
   NADP+ [endoplasmic reticulum] => NADP+ [cytosol]

2521. HMR_7780
   NADPH [cytosol] => NADPH [endoplasmic reticulum]

2522. HMR_7784
   AMP [cytosol] <=> AMP [endoplasmic reticulum]

2523. HMR_7789
   FADH2 [cytosol] => FADH2 [endoplasmic reticulum]

2524. HMR_7791
   FAD [endoplasmic reticulum] => FAD [cytosol]

2525. HMR_7929
   11-deoxycortisol [cytosol] <=> 11-deoxycortisol [endoplasmic reticulum]

2526. HMR_7933
   11-deoxycorticosterone [cytosol] <=> 11-deoxycorticosterone [endoplasmic reticulum]

2527. HMR 7947 (HMR_7947)
   pregnenolone sulfate [cytosol] <=> pregnenolone sulfate [endoplasmic reticulum]

2528. HMR_7953
   dehydroepiandrosterone [cytosol] <=> dehydroepiandrosterone [endoplasmic reticulum]

2529. HMR_7956
   testosterone [cytosol] <=> testosterone [endoplasmic reticulum]

2530. HMR_7960
   6beta-hydroxytestosterone [cytosol] <=> 6beta-hydroxytestosterone [endoplasmic reticulum]

2531. HMR_7963
   estrone-glucuronide [cytosol] <=> estrone-glucuronide [endoplasmic reticulum]

2532. HMR_7966
   androsterone-glucuronide [cytosol] <=> androsterone-glucuronide [endoplasmic reticulum]

2533. HMR_7969
   estradiol-17beta [cytosol] <=> estradiol-17beta [endoplasmic reticulum]

2534. HMR_7981
   etiocholan-3alpha-ol-17-one 3-glucuronide [cytosol] <=> etiocholan-3alpha-ol-17-one 3-glucuronide [endoplasmic reticulum]

2535. HMR_7983
   estriol [cytosol] <=> estriol [endoplasmic reticulum]

2536. HMR_7985
   16-glucuronide-estriol [cytosol] <=> 16-glucuronide-estriol [endoplasmic reticulum]

2537. HMR_7988
   5-alpha-dihydrotestosterone [cytosol] <=> 5-alpha-dihydrotestosterone [endoplasmic reticulum]

2538. HMR_7989
   5alpha-dihydrotestosterone-glucuronide [cytosol] <=> 5alpha-dihydrotestosterone-glucuronide [endoplasmic reticulum]

2539. HMR_8030
   N6,N6,N6-trimethyl-L-lysine [endoplasmic reticulum] => N6,N6,N6-trimethyl-L-lysine [cytosol]

2540. Transport of N6, N6, N6-Trimethyl-L-Lysine, Diffusion (TMLYStd)
   N6,N6,N6-trimethyl-L-lysine [cytosol] <=> N6,N6,N6-trimethyl-L-lysine [extracellular]

2541. HMR_8058
   ebastine [cytosol] <=> ebastine [endoplasmic reticulum]

2542. HMR_8060
   hydroxylated-ebastine [cytosol] <=> hydroxylated-ebastine [endoplasmic reticulum]

2543. HMR_8234
   sphingosine-1-phosphate [cytosol] <=> sphingosine-1-phosphate [endoplasmic reticulum]

2544. HMR_8236
   sphingosine [cytosol] <=> sphingosine [endoplasmic reticulum]

2545. HMR_8239
   sphinganine-1-phosphate [cytosol] <=> sphinganine-1-phosphate [endoplasmic reticulum]

2546. HMR_8347
   L-gulono-1,4-lactone [cytosol] => L-gulono-1,4-lactone [endoplasmic reticulum]

2547. HMR_8350
   D-glucurono-6,3-lactone [cytosol] <=> D-glucurono-6,3-lactone [endoplasmic reticulum]

2548. HMR_8351
   L-gulonate [endoplasmic reticulum] => L-gulonate [cytosol]

2549. HMR_8358
   acetaldehyde [cytosol] <=> acetaldehyde [endoplasmic reticulum]

2550. HMR_8382
   glucosaminyl-acylphosphatidylinositol [cytosol] => glucosaminyl-acylphosphatidylinositol [endoplasmic reticulum]

2551. HMR_8594
   androsterone [cytosol] <=> androsterone [endoplasmic reticulum]

2552. HMR_8651
   carbamoyl-phosphate [cytosol] + Pi [cytosol] + PPi [cytosol] <=> carbamoyl-phosphate [endoplasmic reticulum] + Pi [endoplasmic reticulum] + PPi [endoplasmic reticulum]

2553. HMR_8681
   corticosterone [cytosol] <=> corticosterone [endoplasmic reticulum]

2554. HMR_8715
   retinoyl-glucuronide [endoplasmic reticulum] => retinoyl-glucuronide [cytosol]

2555. HMR_8714
   retinoyl-glucuronide [cytosol] => retinoyl-glucuronide [extracellular]

2556. HMR_8716
   13-cis-retinoate [cytosol] => 13-cis-retinoate [endoplasmic reticulum]

2557. HMR_8719
   13-cis-retinoyl-glucuronide [endoplasmic reticulum] => 13-cis-retinoyl-glucuronide [cytosol]

2558. HMR_8718
   13-cis-retinoyl-glucuronide [cytosol] => 13-cis-retinoyl-glucuronide [extracellular]

2559. HMR_8851
   testosterone glucuronide [cytosol] <=> testosterone glucuronide [endoplasmic reticulum]

2560. HMR_8855
   thromboxane A2 [cytosol] <=> thromboxane A2 [endoplasmic reticulum]

2561. HMR_8906
   4-hydroxy-17beta-estradiol [cytosol] <=> 4-hydroxy-17beta-estradiol [endoplasmic reticulum]

2562. HMR_8919
   mannose [endoplasmic reticulum] => mannose [cytosol]

2563. HMR_8921
   methanol [cytosol] <=> methanol [endoplasmic reticulum]

2564. HMR 9625 (HMR_9625)
   1,2-diacylglycerol-LD-PE pool [endoplasmic reticulum] => 1,2-diacylglycerol-LD-PE pool [cytosol]

2565. HMR 9627 (HMR_9627)
   LacCer pool [endoplasmic reticulum] <=> LacCer pool [cytosol]

2566. HMR 9640 (HMR_9640)
   LacCer pool [cytosol] <=> LacCer pool [extracellular]

2567. HMR_8202
   LacCer pool [cytosol] <=> LacCer pool [lysosome]

2568. HMR_8145
   LacCer pool [cytosol] <=> LacCer pool [Golgi apparatus]

2569. HMR 9628 (HMR_9628)
   GSSG [endoplasmic reticulum] <=> GSSG [cytosol]

2570. Oxidized Glutathione Irreversible Active Transport (Rbc) (GTHOXti2)
   ATP [cytosol] + GSSG [cytosol] + H2O [cytosol] => ADP [cytosol] + GSSG [extracellular] + H+ [cytosol] + Pi [cytosol]
   Evidence: PMID 21749716

2571. HMR 9629 (HMR_9629)
   gpi_sig [endoplasmic reticulum] <=> gpi_sig [cytosol]

2572. HMR 9635 (HMR_9635)
   gpi_sig [cytosol] <=> gpi_sig [extracellular]

2573. HMR 9630 (HMR_9630)
   m3gacpail_prot heparan sulfate [endoplasmic reticulum] <=> m3gacpail_prot heparan sulfate [cytosol]

2574. HMR 9658 (HMR_9658)
   m3gacpail_prot heparan sulfate [cytosol] <=> m3gacpail_prot heparan sulfate [extracellular]

2575. HMR 9631 (HMR_9631)
   mem2emgacpail_prot heparan sulfate [endoplasmic reticulum] <=> mem2emgacpail_prot heparan sulfate [cytosol]

2576. HMR 9663 (HMR_9663)
   mem2emgacpail_prot heparan sulfate [cytosol] <=> mem2emgacpail_prot heparan sulfate [extracellular]

2577. HMR_9632
   dem2emgacpail_prot heparan sulfate [endoplasmic reticulum] <=> dem2emgacpail_prot heparan sulfate [cytosol]

2578. HMR_9654
   dem2emgacpail_prot heparan sulfate [cytosol] <=> dem2emgacpail_prot heparan sulfate [extracellular]

2579. HMR_9633
   dgpi_prot heparan sulfate [endoplasmic reticulum] <=> dgpi_prot heparan sulfate [cytosol]

2580. HMR_9653
   dgpi_prot heparan sulfate [cytosol] <=> dgpi_prot heparan sulfate [extracellular]

2581. HMR 9634 (HMR_9634)
   ethanolamine-phosphate [endoplasmic reticulum] <=> ethanolamine-phosphate [cytosol]

2582. Transport of Ethanolamine Phosphate (ETHAMPtr)
   ethanolamine-phosphate [extracellular] <=> ethanolamine-phosphate [cytosol]

2583. HMR 9716 (HMR_9716)
   deoxycholoyl-CoA [endoplasmic reticulum] <=> deoxycholoyl-CoA [cytosol]

2584. HMR_1836
   deoxycholoyl-CoA [cytosol] <=> deoxycholoyl-CoA [peroxisome]

2585. HMR_9724
   phosphatidate-LD-PC pool [endoplasmic reticulum] => phosphatidate-LD-PC pool [cytosol]

2586. HMR_9732
   glycophosphatidylinositol-(GPI)-anchored-protein-precursor [endoplasmic reticulum] <=> glycophosphatidylinositol-(GPI)-anchored-protein-precursor [cytosol]

2587. HMR_9731
   glycophosphatidylinositol-(GPI)-anchored-protein-precursor [cytosol] <=> glycophosphatidylinositol-(GPI)-anchored-protein-precursor [extracellular]

2588. 10-Formyltetrahydrofolate Mitochondrial Transport via Diffusion (10FTHFtm)
   10-formyl-THF [cytosol] <=> 10-formyl-THF [mitochondria]
   Evidence: PMID 11375437

2589. 5-Hydroxy-L-Tryptophan Secretion via Secretory Vesicle (ATP Driven) (5HTRPVESSEC), EC 1.13.11.52
   5-hydroxy-L-tryptophan [cytosol] + ATP [cytosol] + H2O [cytosol] => 5-hydroxy-L-tryptophan [extracellular] + ADP [cytosol] + H+ [cytosol] + Pi [cytosol]
   Genes: SLC18A2 or SLC18A1
   Evidence: PMID 12827358, 15383652

2590. Cholesterol Precursor Intracellular Transport (7DHCHSTEROLtr)
   provitamin D3 [endoplasmic reticulum] <=> provitamin D3 [cytosol]

2591. Transport of Cholesta-5, 7-Dien-3Beta-Ol, Active Transport (7DHCHSTEROLt), EC 3.1.1.4
   ATP [cytosol] + H2O [cytosol] + provitamin D3 [cytosol] => ADP [cytosol] + H+ [cytosol] + Pi [cytosol] + provitamin D3 [extracellular]

2592. Transport of Cholesta-5, 7-Dien-3Beta-Ol, Diffusion (7DHCHSTEROLtd), EC 3.1.1.4
   provitamin D3 [cytosol] <=> provitamin D3 [extracellular]

2593. Acetyl Coenzyme A Transport (ACCOAtr)
   acetyl-CoA [cytosol] <=> acetyl-CoA [endoplasmic reticulum]
   Genes: SLC33A1

2594. Fatty Acid Intracellular Transport (ADRNCOAtx)
   (7Z,10Z,13Z,16Z)-docosatetraenoyl-CoA [cytosol] <=> (7Z,10Z,13Z,16Z)-docosatetraenoyl-CoA [peroxisome]

2595. Adrenaline Secretion via Secretory Vesicle (ATP Driven) (ADRNLPVESSEC)
   adrenaline [cytosol] + ATP [cytosol] + H2O [cytosol] => ADP [cytosol] + adrenaline [extracellular] + H+ [cytosol] + Pi [cytosol]
   Genes: SLC18A2 or SLC18A1
   Evidence: PMID 12827358, 15383652

2596. V-Type ATPase, H+ Transporting, Lysosomal (ATPasel), EC 3.6.3.14
   ATP [cytosol] + H2O [cytosol] => ADP [cytosol] + H+ [lysosome] + Pi [cytosol]
   Genes: (((ATP6V1D or ENSRROG00000041612) and (ATP6V1A or ENSRROG00000036269) and ATP6V1G3 and ENSRROG00000033231 and ATP6V1C2 and ATP6V1H and ATP6V1B1 and ATP6V1F) or ((ATP6V1D or ENSRROG00000041612) and (ATP6V1A or ENSRROG00000036269) and ATP6V1E2 and ATP6V1G3 and ATP6V1C2 and ATP6V1H and ATP6V1B1 and ATP6V1F) or ((ENSRROG00000036877 or ATP6V1G1) and (ATP6V1D or ENSRROG00000041612) and (ATP6V1A or ENSRROG00000036269) and ATP6V1E2 and ATP6V1C2 and ATP6V1H and ATP6V1B1 and ATP6V1F) or ((ENSRROG00000036877 or ATP6V1G1) and (ATP6V1D or ENSRROG00000041612) and (ATP6V1A or ENSRROG00000036269) and ENSRROG00000033231 and ATP6V1C2 and ATP6V1H and ATP6V1B1 and ATP6V1F) or ((ENSRROG00000036877 or ATP6V1G1) and (ATP6V1D or ENSRROG00000041612) and (ENSRROG00000033815 or ATP6V1B2) and (ATP6V1A or ENSRROG00000036269) and ENSRROG00000033231 and ATP6V1C2 and ATP6V1H and ATP6V1F) or ((ENSRROG00000036877 or ATP6V1G1) and (ATP6V1D or ENSRROG00000041612) and (ENSRROG00000033815 or ATP6V1B2) and (ATP6V1A or ENSRROG00000036269) and ATP6V1E2 and ATP6V1C1 and ATP6V1H and ATP6V1F) or ((ENSRROG00000036877 or ATP6V1G1) and (ATP6V1D or ENSRROG00000041612) and (ATP6V1A or ENSRROG00000036269) and ATP6V1E2 and ATP6V1C1 and ATP6V1H and ATP6V1B1 and ATP6V1F) or ((ENSRROG00000036877 or ATP6V1G1) and (ATP6V1D or ENSRROG00000041612) and (ENSRROG00000033815 or ATP6V1B2) and (ATP6V1A or ENSRROG00000036269) and ATP6V1E2 and ATP6V1C2 and ATP6V1H and ATP6V1F) or ((ENSRROG00000036877 or ATP6V1G1) and (ATP6V1D or ENSRROG00000041612) and (ENSRROG00000033815 or ATP6V1B2) and (ATP6V1A or ENSRROG00000036269) and ENSRROG00000033231 and ATP6V1C1 and ATP6V1H and ATP6V1F) or ((ENSRROG00000036877 or ATP6V1G1) and (ATP6V1D or ENSRROG00000041612) and (ATP6V1A or ENSRROG00000036269) and ENSRROG00000033231 and ATP6V1C1 and ATP6V1H and ATP6V1B1 and ATP6V1F) or ((ATP6V1D or ENSRROG00000041612) and (ENSRROG00000033815 or ATP6V1B2) and (ATP6V1A or ENSRROG00000036269) and ATP6V1G2 and ATP6V1E2 and ATP6V1C1 and ATP6V1H and ATP6V1F) or ((ATP6V1D or ENSRROG00000041612) and (ENSRROG00000033815 or ATP6V1B2) and (ATP6V1A or ENSRROG00000036269) and ATP6V1G2 and ATP6V1E2 and ATP6V1C2 and ATP6V1H and ATP6V1F) or ((ATP6V1D or ENSRROG00000041612) and (ENSRROG00000033815 or ATP6V1B2) and (ATP6V1A or ENSRROG00000036269) and ATP6V1G2 and ENSRROG00000033231 and ATP6V1C1 and ATP6V1H and ATP6V1F) or ((ATP6V1D or ENSRROG00000041612) and (ATP6V1A or ENSRROG00000036269) and ATP6V1G3 and ENSRROG00000033231 and ATP6V1C1 and ATP6V1H and ATP6V1B1 and ATP6V1F) or ((ATP6V1D or ENSRROG00000041612) and (ENSRROG00000033815 or ATP6V1B2) and (ATP6V1A or ENSRROG00000036269) and ATP6V1E2 and ATP6V1G3 and ATP6V1C2 and ATP6V1H and ATP6V1F) or ((ATP6V1D or ENSRROG00000041612) and (ATP6V1A or ENSRROG00000036269) and ATP6V1G2 and ENSRROG00000033231 and ATP6V1C2 and ATP6V1H and ATP6V1B1 and ATP6V1F) or ((ATP6V1D or ENSRROG00000041612) and (ATP6V1A or ENSRROG00000036269) and ATP6V1G2 and ATP6V1E2 and ATP6V1C2 and ATP6V1H and ATP6V1B1 and ATP6V1F) or ((ATP6V1D or ENSRROG00000041612) and (ATP6V1A or ENSRROG00000036269) and ATP6V1G2 and ENSRROG00000033231 and ATP6V1C1 and ATP6V1H and ATP6V1B1 and ATP6V1F) or ((ATP6V1D or ENSRROG00000041612) and (ENSRROG00000033815 or ATP6V1B2) and (ATP6V1A or ENSRROG00000036269) and ATP6V1E2 and ATP6V1G3 and ATP6V1C1 and ATP6V1H and ATP6V1F) or ((ATP6V1D or ENSRROG00000041612) and (ENSRROG00000033815 or ATP6V1B2) and (ATP6V1A or ENSRROG00000036269) and ATP6V1G3 and ENSRROG00000033231 and ATP6V1C1 and ATP6V1H and ATP6V1F) or ((ATP6V1D or ENSRROG00000041612) and (ATP6V1A or ENSRROG00000036269) and ATP6V1G2 and ATP6V1E2 and ATP6V1C1 and ATP6V1H and ATP6V1B1 and ATP6V1F) or ((ATP6V1D or ENSRROG00000041612) and (ATP6V1A or ENSRROG00000036269) and ATP6V1E2 and ATP6V1G3 and ATP6V1C1 and ATP6V1H and ATP6V1B1 and ATP6V1F) or ((ATP6V1D or ENSRROG00000041612) and (ENSRROG00000033815 or ATP6V1B2) and (ATP6V1A or ENSRROG00000036269) and ATP6V1G3 and ENSRROG00000033231 and ATP6V1C2 and ATP6V1H and ATP6V1F) or ((ATP6V1D or ENSRROG00000041612) and (ENSRROG00000033815 or ATP6V1B2) and (ATP6V1A or ENSRROG00000036269) and ATP6V1G2 and ENSRROG00000033231 and ATP6V1C2 and ATP6V1H and ATP6V1F)) and ((ATP6V0E1 and ATP6V0B and ATP6V0A4 and ATP6V0C and ATP6V0D2) or (ATP6V0E1 and ATP6V0B and ATP6V0C and ATP6V0D2 and ATP6V0A2) or (ATP6V0D1 and ATP6V0E1 and ATP6V0B and ATP6V0A4 and ATP6V0C) or (ATP6V0A1 and ATP6V0E1 and ATP6V0B and ATP6V0C and ATP6V0D2) or (ATP6V0D1 and ATP6V0A1 and ATP6V0E1 and ATP6V0B and ATP6V0C) or (ATP6V0D1 and TCIRG1 and ATP6V0E1 and ATP6V0B and ATP6V0C) or (ATP6V0D1 and ATP6V0E1 and ATP6V0B and ATP6V0C and ATP6V0A2) or (TCIRG1 and ATP6V0E1 and ATP6V0B and ATP6V0C and ATP6V0D2))
   Evidence: PMID 10224039, 12628346

2597. Glucuronidated Compound Transport (BILDGLCURtr)
   bilirubin-bisglucuronoside [cytosol] <=> bilirubin-bisglucuronoside [endoplasmic reticulum]

2598. HMR_1895
   ATP [endoplasmic reticulum] + bilirubin-bisglucuronoside [endoplasmic reticulum] + H2O [endoplasmic reticulum] => ADP [endoplasmic reticulum] + bilirubin-bisglucuronoside [extracellular] + H+ [endoplasmic reticulum] + Pi [endoplasmic reticulum]
   Genes: ABCC3 or ABCC1 or ABCC2
   Evidence: PMID 16983557, 16847695

2599. Beta-Tocopherol (Vit. E) Transport (BVITEt)
   Beta-Tocopherol [extracellular] => Beta-Tocopherol [cytosol]

2600. Benzoate Transport (Diffusion) (BZt), EC 3.5.1.6
   benzoate [extracellular] <=> benzoate [cytosol]

2601. Benzene Transporter, Endoplasmic Reticulum (BZtr)
   benzoate [cytosol] <=> benzoate [endoplasmic reticulum]

2602. Intracellular Transport of Benzoate (BZtm)
   benzoate [cytosol] <=> benzoate [mitochondria]

2603. Intracellular Transport (CDPDAGtm), EC 1.1.1.197
   CDP-diacylglycerol-LD-PI pool [cytosol] <=> CDP-diacylglycerol-LD-PI pool [mitochondria]

2604. Fatty Acid Intracellular Transport (CLPNDCOAtx)
   (7Z,10Z,13Z,16Z,19Z)-docosapentaenoyl-CoA [cytosol] <=> (7Z,10Z,13Z,16Z,19Z)-docosapentaenoyl-CoA [peroxisome]

2605. CO2 Nuclear Transport via Diffusion (CO2tn)
   CO2 [nucleus] <=> CO2 [cytosol]

2606. Crmp Hs Transport (CRMPte), EC 2.7.7.15
   ceramide-1P pool [cytosol] <=> ceramide-1P pool [extracellular]
   Evidence: PMID 15585321

2607. Carnitine Transport Peroxisome to Mitochondria (CRNtx)
   4,8-dimethylnonanoylcarnitine [peroxisome] <=> 4,8-dimethylnonanoylcarnitine [mitochondria]
   Evidence: PMID 12814641, 15464416

2608. Transport of Diacylglycerol, Endoplasmatic Reticulum (DAG_HSter), EC 3.5.4.4
   1,2-diacylglycerol-LD-TAG pool [endoplasmic reticulum] => 1,2-diacylglycerol-LD-TAG pool [cytosol]

2609. Dihydrofolate Reversible Mitochondrial Transport (DHFtm), EC 2.8.2.2
   dihydrofolate [cytosol] <=> dihydrofolate [mitochondria]
   Evidence: PMID 11375437

2610. Lipid, Flip-Flop Intracellular Transport (FRDPtc), EC 6.3.2.17
   farnesyl-PP [peroxisome] <=> farnesyl-PP [cytosol]
   Evidence: PMID 12840657

2611. Transport of Farnesyl Diphosphate into the Endoplasmic Reticulum (FRDPtcr)
   farnesyl-PP [cytosol] <=> farnesyl-PP [endoplasmic reticulum]

2612. Lipid, Flip-Flop Intracellular Transport (FRDPtr), EC 6.3.2.17
   farnesyl-PP [peroxisome] <=> farnesyl-PP [endoplasmic reticulum]
   Evidence: PMID 12121718, 12840657, 14713247

2613. Blood Group Intracellular Transport (FUCFUC12GAL14ACGLCGALGLUSIDEte)
   Ley Glycolipid [extracellular] <=> Ley Glycolipid [cytosol]

2614. Blood Group Intracellular Transport (FUCFUC12GAL14ACGLCGALGLUSIDEtg)
   Ley Glycolipid [Golgi apparatus] <=> Ley Glycolipid [cytosol]

2615. Blood Group Intracellular Transport (FUCFUCGALACGLCGALGLUSIDEte)
   Leb Glycolipid [extracellular] <=> Leb Glycolipid [cytosol]

2616. Blood Group Intracellular Transport (FUCFUCGALACGLCGALGLUSIDEtg), EC 3.2.1.51
   Leb Glycolipid [Golgi apparatus] <=> Leb Glycolipid [cytosol]

2617. Transport of Galactosyl Glucosyl Ceramide (GALGLUSIDEtg), EC 3.2.1.23
   Galactosyl Glucosyl Ceramide [cytosol] <=> Galactosyl Glucosyl Ceramide [Golgi apparatus]

2618. Transport of Galactosyl Glucosyl Ceramide (GALGLUSIDEtl), EC 3.2.1.23
   Galactosyl Glucosyl Ceramide [cytosol] <=> Galactosyl Glucosyl Ceramide [lysosome]

2619. Transport of Guanosine-5'-Diphosphate (GDPtg), EC 2.1.2.10
   GDP [cytosol] <=> GDP [Golgi apparatus]

2620. Secretion of L-Glycerate (GLYC_St), EC 1.2.3.5
   (S)-Glycerate [cytosol] => (S)-Glycerate [extracellular]
   Evidence: PMID 9604805

2621. Transport of Trans-Hexadec-2-Enoyl Coenzyme A (HDD2COAtx)
   (2E)-hexadecenoyl-CoA [cytosol] <=> (2E)-hexadecenoyl-CoA [peroxisome]

2622. H+/K+ Gastric/Non-Gastric P-ATPase And ABC ATPase (HKt), EC 3.6.3.10
   ATP [cytosol] + H2O [cytosol] + K+ [extracellular] => ADP [cytosol] + H+ [extracellular] + K+ [cytosol] + Pi [cytosol]
   Genes: ATP4B and ATP4A
   Evidence: PMID 2160952, 7900835

2623. Hydroxymethylglutaryl Coenzyme A Reversible Peroxisomal Transport (HMGCOAtx)
   HMG-CoA [cytosol] <=> HMG-CoA [peroxisome]
   Evidence: PMID 14713247

2624. 4-Hydroxyretinoic Acid Transport, Nuclear (HRETNtn)
   4-hydroxyretinoic acid [cytosol] <=> 4-hydroxyretinoic acid [nucleus]
   Evidence: PMID 1503811

2625. H Transporter, Endoplasmic Reticulum (Htr)
   H+ [cytosol] <=> H+ [endoplasmic reticulum]

2626. H Transporter, Peroxisome (Htx)
   H+ [cytosol] <=> H+ [peroxisome]

2627. Hypoxanthine Faciliated Transport from Lysosome (HXANtl)
   hypoxanthine [lysosome] <=> hypoxanthine [cytosol]
   Genes: SLC29A3
   Evidence: PMID 12838422, 15701636, 2925670

2628. HMR_4848
   hypoxanthine [cytosol] <=> hypoxanthine [extracellular]
   Genes: SLC29A2
   Evidence: PMID 12838422, 168203, 3728675, 8438778, 12006583, 14747464, 16595656, 17187757, 17279066, 6778226, 7479738, 7419607, 1260500

2629. HMR_8754
   hypoxanthine [cytosol] => hypoxanthine [peroxisome]

2630. Transport of Inosine, Faciliated, Lysosomal (INStl)
   inosine [lysosome] <=> inosine [cytosol]
   Genes: SLC29A3
   Evidence: PMID 12838422, 15701636, 2925670

2631. HMR_4844, EC 2.3.1.85
   adenosine [cytosol] + inosine [extracellular] <=> adenosine [extracellular] + inosine [cytosol]
   Genes: FASN
   Evidence: PMID 1550832, 8438778

2632. HMR_4845
   adenosine [extracellular] + Na+ [extracellular] => adenosine [cytosol] + Na+ [cytosol]
   Genes: SLC28A3 or SLC28A1 or SLC28A2
   Evidence: PMID 12856181, 10772724

2633. HMR_5032
   adenosine [cytosol] <=> adenosine [extracellular]
   Genes: SLC29A1 or SLC29A4 or SLC29A2
   Evidence: PMID 12838422, 12006583, 14747464, 16595656, 17187757, 17279066, 7479738

2634. HMR_6355
   adenosine [extracellular] + 2 Na+ [extracellular] => adenosine [cytosol] + 2 Na+ [cytosol]
   Genes: SLC28A3
   Evidence: PMID 12856181

2635. HMR_5031
   adenosine [cytosol] <=> adenosine [mitochondria]
   Genes: SLC29A1
   Evidence: PMID 12838422, 12006583, 14747464, 16595656, 17187757, 17279066, 7479738

2636. HMR_7714
   adenosine [cytosol] <=> adenosine [lysosome]
   Genes: SLC29A3

2637. Adenosine Transport Cnt3 (ADNCNT3tc)
   adenosine [extracellular] + H+ [extracellular] <=> adenosine [cytosol] + H+ [cytosol]
   Genes: SLC28A3 or SLC29A4

2638. HMR_5042
   inosine [cytosol] <=> inosine [extracellular]
   Genes: SLC29A1 or SLC29A2
   Evidence: PMID 12838422, 12006583, 14747464, 16595656, 17187757, 17279066, 7479738

2639. HMR_6353
   inosine [extracellular] + Na+ [extracellular] => inosine [cytosol] + Na+ [cytosol]
   Genes: SLC28A3 or SLC28A2
   Evidence: PMID 12856181, 10772724

2640. HMR_8910
   inosine [cytosol] <=> inosine [mitochondria]
   Genes: SLC29A1

2641. Inosine Transport in via Proton Symport, Reversible (INSt2)
   H+ [extracellular] + inosine [extracellular] <=> H+ [cytosol] + inosine [cytosol]
   Genes: SLC28A3

2642. HMR_6357
   inosine [extracellular] + 2 Na+ [extracellular] => inosine [cytosol] + 2 Na+ [cytosol]
   Genes: SLC28A3
   Evidence: PMID 12856181

2643. Isopentenyl Diphosphate Transport, Endoplasmatic Reticulum (IPDPtr), EC 5.3.3.2
   isopentenyl-pPP [endoplasmic reticulum] <=> isopentenyl-pPP [cytosol]
   Evidence: PMID 11111079

2644. HMR_3948
   isopentenyl-pPP [cytosol] <=> isopentenyl-pPP [peroxisome]

2645. Lactose Transport from Golgi to Extracellular (Via Vesicle) (LCTStg), EC 1.14.13.9
   lactose [Golgi apparatus] => lactose [extracellular]

2646. Transport of Lipoate  via Sodium Symport (LIPOti)
   ATP [cytosol] + H2O [cytosol] + lipoic acid [extracellular] + Na+ [extracellular] => ADP [cytosol] + H+ [cytosol] + lipoic acid [cytosol] + Na+ [cytosol] + Pi [cytosol]
   Genes: SLC5A6
   Evidence: PMID 10329687, 10334869, 12646417, 15561972, 9516450

2647. Lysophosphatidylcholine Transport (LPCHOLt)
   2-lysolecithin pool [extracellular] <=> 2-lysolecithin pool [cytosol]
   Evidence: PMID 9430701

2648. Monoacylglycerol 2 Transport (MAGt), EC 1.2.1.5
   1-acylglycerol-3P pool [extracellular] <=> 1-acylglycerol-3P pool [cytosol]
   Evidence: PMID 10344773

2649. Sodium Transport (Uniport) (NAt)
   Na+ [extracellular] <=> Na+ [cytosol]
   Genes: SLC5A1 or SLC5A5
   Evidence: PMID 10893432, 11024018, 11034615, 12679487, 12748858, 1372904, 15546855, 2490366, 7537337, 7789985, 8063771, 8559252, 8806637, 9341168

2650. Sodium/Ammonium Proton Antiporter (NAt5)
   Na+ [cytosol] + NH4+ [extracellular] <=> Na+ [extracellular] + NH4+ [cytosol]
   Genes: SLC9A1 or SLC9A3 or SLC9A2
   Evidence: PMID 10444453, 12845533, 2536298, 2581505, 7631746, 8199403, 8595899

2651. Transport of Ammonium ion via Proton Antiport (NH4t3r), EC 2.7.4.6
   H+ [extracellular] + NH4+ [cytosol] <=> H+ [cytosol] + NH4+ [extracellular]
   Genes: RHAG or RHBG
   Evidence: PMID 10444453, 11024028, 12920597, 1417776, 14966114, 15284342, 8595899

2652. Transport of Ammonium ion, Nuclear (NH4tn)
   NH4+ [cytosol] <=> NH4+ [nucleus]

2653. Transport of Ammonium ion, Peroxisomal (NH4tp), EC 2.7.4.6
   NH4+ [cytosol] <=> NH4+ [peroxisome]

2654. Fatty Acid Intracellular Transport (OCCOAtx)
   octanoyl-CoA [cytosol] <=> octanoyl-CoA [peroxisome]

2655. 4-Oxo-Retinoic Acid Transport, Nuclear (ORETNtn)
   4-oxo-13-cis-retinoate [cytosol] <=> 4-oxo-13-cis-retinoate [nucleus]
   Evidence: PMID 1503811

2656. 13-Cis-4-Oxo-Retinoic Acid Transport, Nuclear (ORETNtn2)
   13-cis-oxo-retinoate [cytosol] <=> 13-cis-oxo-retinoate [nucleus]
   Evidence: PMID 1503811

2657. Oxalate Transport Out of Peroxisome (OXAtp), EC 4.1.1.23
   oxalate [peroxisome] => oxalate [cytosol]
   Evidence: PMID 15240345

2658. Phosphatidate Scramblase (PA_HSter)
   phosphatidate-LD-TAG pool [cytosol] <=> phosphatidate-LD-TAG pool [endoplasmic reticulum]
   Evidence: PMID 10856717

2659. Phosphatidate Scramblase (PA_HStg)
   phosphatidate-LD-TAG pool [cytosol] <=> phosphatidate-LD-TAG pool [Golgi apparatus]
   Evidence: PMID 10856717